# Solute transport > primary active transport > VHP PPase family > proton-translocating pyrophosphatase (VHP1)

Organism: Cenchrus purpureus
Source: MapMan bin assignment (PLAZA 5.0)

Genes assigned to this bin (9):
GWHGAORA015613, GWHGAORA017133, GWHGAORA017158, GWHGAORA025637, GWHGAORA039240, GWHGAORA039324, GWHGAORA042244, GWHGAORA053377, GWHGAORA064496

Identifier: 24.1.4.1
Parent bin: Solute transport > primary active transport > VHP PPase family
